Receptor: Pag.A19G000156.1.v3.1
Organism: Populus alba x Populus glandulosa

Ligands in cell-cell communication lists:
Pag.B12G001249.1.v3.1: listed by PlantPhoneDB; from orthologs